Histidine metabolism - Prunus persica (peach)
KEGG pathway pper00340
Organism: Prunus persica (peach) (Eukaryotes > Plants > Eudicots > Rose family)
Derived from the reference map by orthology, which does not show that the pathway is active here.
Class: Metabolism > Amino acid metabolism

[Histidine biosynthesis, PRPP => histidine (module M00026, complete in this genome)]
1) 5-Phospho-alpha-D-ribose 1-diphosphate <=> 1-(5-Phospho-D-ribosyl)-ATP. 1-(5-Phospho-D-ribosyl)-ATP + Diphosphate <=> ATP + 5-Phospho-alpha-D-ribose 1-diphosphate (R01071, EC 2.4.2.17). Catalysed by ATP phosphoribosyltransferase: 18768498.
2) 1-(5-Phospho-D-ribosyl)-ATP => Phosphoribosyl-AMP. 1-(5-Phospho-D-ribosyl)-ATP + H2O <=> Phosphoribosyl-AMP + Diphosphate (R04035, EC 3.6.1.31). Catalysed by phosphoribosyl-AMP cyclohydrolase / phosphoribosyl-ATP pyrophosphohydrolase: 18772194.
3) Phosphoribosyl-AMP => 5-(5-Phospho-D-ribosylaminoformimino)-1-(5-phosphoribosyl)-imidazole-4-carboxamide. Phosphoribosyl-AMP + H2O <=> 5-(5-Phospho-D-ribosylaminoformimino)-1-(5-phosphoribosyl)-imidazole-4-carboxamide (R04037, EC 3.5.4.19). Catalysed by phosphoribosyl-AMP cyclohydrolase / phosphoribosyl-ATP pyrophosphohydrolase: 18772194.
4) 5-(5-Phospho-D-ribosylaminoformimino)-1-(5-phosphoribosyl)-imidazole-4-carboxamide <=> N-(5'-Phospho-D-1'-ribulosylformimino)-5-amino-1-(5''-phospho-D-ribosyl)-4-imidazolecarboxamide (R04640, EC 5.3.1.16). Catalysed by phosphoribosylformimino-5-aminoimidazole carboxamide ribotide isomerase: 18769541.
5) N-(5'-Phospho-D-1'-ribulosylformimino)-5-amino-1-(5''-phospho-D-ribosyl)-4-imidazolecarboxamide => D-erythro-1-(Imidazol-4-yl)glycerol 3-phosphate. N-(5'-Phospho-D-1'-ribulosylformimino)-5-amino-1-(5''-phospho-D-ribosyl)-4-imidazolecarboxamide + L-Glutamine <=> D-erythro-1-(Imidazol-4-yl)glycerol 3-phosphate + 1-(5'-Phosphoribosyl)-5-amino-4-imidazolecarboxamide + L-Glutamate (R04558, EC 4.3.2.10). Catalysed by imidazole glycerol-phosphate synthase: 18779915.
6) D-erythro-1-(Imidazol-4-yl)glycerol 3-phosphate => 3-(Imidazol-4-yl)-2-oxopropyl phosphate. D-erythro-1-(Imidazol-4-yl)glycerol 3-phosphate <=> 3-(Imidazol-4-yl)-2-oxopropyl phosphate + H2O (R03457, EC 4.2.1.19). Catalysed by imidazoleglycerol-phosphate dehydratase: 18790894.
7) 3-(Imidazol-4-yl)-2-oxopropyl phosphate <=> L-Histidinol phosphate. L-Histidinol phosphate + 2-Oxoglutarate <=> 3-(Imidazol-4-yl)-2-oxopropyl phosphate + L-Glutamate (R03243, EC 2.6.1.9). Catalysed by histidinol-phosphate aminotransferase: 18774982.
8) L-Histidinol phosphate => L-Histidinol. L-Histidinol phosphate + H2O <=> L-Histidinol + Orthophosphate (R03013, EC 3.1.3.15). Catalysed by inositol-phosphate phosphatase / L-galactose 1-phosphate phosphatase / histidinol-phosphatase: 18768639.
9) L-Histidinol => L-Histidinal. L-Histidinol + NAD+ <=> L-Histidinal + NADH + H+ (R03012, EC 1.1.1.23). Catalysed by histidinol dehydrogenase: 18780955.
10) L-Histidinal => L-Histidine. L-Histidinal + H2O + NAD+ <=> L-Histidine + NADH + H+ (R01163, EC 1.1.1.23). Catalysed by histidinol dehydrogenase: 18780955.

[Further reactions]
Imidazole-4-acetaldehyde => Imidazole-4-acetate. Imidazole-4-acetaldehyde + NAD+ + H2O <=> Imidazole-4-acetate + NADH + H+ (R04065, EC 1.2.1.3). Catalysed by aldehyde dehydrogenase (NAD+): 18778473, 18769757, 18777134, 18788627, 18789616; aldehyde dehydrogenase family 7 member A1: 18770979.
Carnosine => beta-Alanyl-N(pi)-methyl-L-histidine. S-Adenosyl-L-methionine + Carnosine <=> S-Adenosyl-L-homocysteine + beta-Alanyl-N(pi)-methyl-L-histidine (R02144, EC 2.1.1.22). Catalysed by carnosine N-methyltransferase: 18783696.

[Modules complete in this genome]
Histidine biosynthesis, PRPP => histidine (M00026)
